L-lysine biosynthesis via AAA pathway in Cenarchaeum symbiosum A

Class: Amino-acid biosynthesis. Proteins placed by automatic annotation (unreviewed entries).

Sub-pathway: L-lysine from L-alpha-aminoadipate (Thermus route)
Step 4 of 5: [amino group carrier protein]-gamma-(L-lysyl)-L-glutamate aminotransferase (EC 2.6.1.118); [amino-group carrier protein]-gamma-(L-ornithyl)-L-glutamate aminotransferase (EC 2.6.1.124). Genes: lysJ (CENSYa_1205, A0RWW2)
  [amino-group carrier protein]-C-terminal-gamma-(L-lysyl)-L-glutamate + 2-oxoglutarate = [amino-group carrier protein]-C-terminal-N-(1-carboxy-5-oxopentan-1-yl)-L-glutamine + L-glutamate [RHEA:41952]
  [amino-group carrier protein]-C-terminal-gamma-(L-ornithyl)-L-glutamate + 2-oxoglutarate = [amino-group carrier protein]-C-terminal-gamma-(L-glutamyl-5-semialdehyde)-L-glutamate + L-glutamate [RHEA:52672]
Step 5 of 5: [amino group carrier protein]-lysine hydrolase (EC 3.5.1.130); [amino group carrier protein]-ornithine hydrolase (EC 3.5.1.132). Genes: lysK (CENSYa_0125, A0RTV3)
  [amino-group carrier protein]-C-terminal-gamma-(L-lysyl)-L-glutamate + H2O = [amino-group carrier protein]-C-terminal-L-glutamate + L-lysine [RHEA:48684]
  [amino-group carrier protein]-C-terminal-gamma-(L-ornithyl)-L-glutamate + H2O = [amino-group carrier protein]-C-terminal-L-glutamate + L-ornithine [RHEA:52676]
